# Apoptosis - multiple species - Exaiptasia diaphana (Aiptasia)
KEGG pathway epa04215
Organism: Exaiptasia diaphana (Aiptasia) (Eukaryotes > Animals > other Eumetazoa > Cnidarians)
Derived from the reference map by orthology, which does not show that the pathway is active here.
Only part of this genome's gene assignments is listed here.
Class: Cellular Processes > Cell growth and death

Interactions and regulation (reference wiring, genes placed by orthology):
- 110231689 [BCL2]/110243044 [BCL2L1] inhibits 110245059 [BAX] and 110241252 [BAK]/110244709 [BAK].
- 110232501 [HTRA2] inhibits 110251845 [BIRC2_3]/110250175 [BIRC5].
- 110251845 [BIRC2_3]/110250175 [BIRC5] inhibits 110241763 [CASP9], 110236584 [CASP7] and 110247107 [CASP3].
- 110241763 [CASP9] activates 110236584 [CASP7] and 110247107 [CASP3].
- 110244758 [CYC] activates 110233767 [APAF1].
- 110233767 [APAF1] activates 110241763 [CASP9].
- 110231936 [CASP8] activates 110236584 [CASP7].
- 110249370 [JNK] indirectly activates 110233767 [APAF1].
- 110243044 [BCL2L1] inhibits 110241252 [BAK]/110244709 [BAK].

Genes:
- 110233767: apoptotic protease-activating factor 1 [K02084]
- 110245059: apoptosis regulator BAX [K02159]
- 110231689: apoptosis regulator Bcl-2 [K02161]
- 110247107: uncharacterized protein LOC110247107 isoform X1 [K02187; EC 3.4.22.56]
- 110236584: caspase-3 [K04397; EC 3.4.22.60]
- 110231936: caspase-8 [K04398; EC 3.4.22.61]
- 110241763: caspase-3 [K04399; EC 3.4.22.62]
- 110249370: stress-activated protein kinase JNK isoform X1 [K04440; EC 2.7.11.24]
- 110243044: Bcl-2-like 1 (apoptosis regulator Bcl-X) [K04570]
- 110238035: beclin [K08334]
- 110232501: serine protease HTRA1B [K08669; EC 3.4.21.108]
- 110250175: baculoviral IAP repeat-containing protein 5 [K08731]
- 110244758: cytochrome c [K08738]
- 110238867: baculoviral IAP repeat-containing protein 6 [K10586; EC 2.3.2.23]
- 110241252: Bcl-2 homologous antagonist/killer [K14021]
- 110244709: Bcl-2 homologous antagonist/killer [K14021]
- 110251845: E3 ubiquitin-protein ligase XIAP [K16060]
